Phospholipid biosynthesis in Megasphaera elsdenii DSM 20460

Genome GCF_003010495.1 (Negativicutes); 4 of 8 orthologous groups present.

- PlsC, 1-acyl-sn-glycerol-3-phosphate acyltransferase (COG0204; EC 2.3.1.51): C6362_RS06375 (WP_014015901.1, 204 aa)
- CdsA, CDP-diglyceride synthetase (COG0575; EC 2.7.7.41): C6362_RS10225 (WP_014016746.1, 275 aa)
- Psd, Phosphatidylserine decarboxylase (COG0688; EC 4.1.1.65): C6362_RS01435 (WP_027894684.1, 212 aa)
- PgpB, Membrane-associated phospholipid phosphatase (COG0671; EC 3.1.3.27): C6362_RS01650 (WP_014015031.1, 180 aa), C6362_RS04305 (WP_014015527.1, 195 aa)
Not found in this genome: PlsB (COG2937), Cls (COG1502), PgsA (COG0558), PgpA (COG1267)
